Pathway: beta-Alanine metabolism - Shewanella sp. FDAARGOS_354
KEGG pathway shf00410
Organism: Shewanella sp. FDAARGOS_354 (Prokaryotes > Bacteria > other Gammaproteobacteria > Shewanella)
Genes are placed on KEGG's reference pathway by orthology. The organism may not use every step.
Class: Metabolism > Metabolism of other amino acids

Reactions:
  Propenoyl-CoA <=> 3-Hydroxypropionyl-CoA. 3-Hydroxypropionyl-CoA <=> Propenoyl-CoA + H2O (R03045, EC 4.2.1.17). Catalysed by 3-hydroxyacyl-CoA dehydrogenase / enoyl-CoA hydratase / 3-hydroxybutyryl-CoA epimerase: fadJ (CEQ32_01395); 3-hydroxyacyl-CoA dehydrogenase / enoyl-CoA hydratase / 3-hydroxybutyryl-CoA epimerase / enoyl-CoA isomerase: fadB (CEQ32_16330).
  3-Oxopropanoate => Acetyl-CoA. 3-Oxopropanoate + CoA + NAD+ <=> Acetyl-CoA + CO2 + NADH + H+ (R00705, EC 1.2.1.18, 1.2.1.27). Catalysed by malonate-semialdehyde dehydrogenase (acetylating) / methylmalonate-semialdehyde dehydrogenase: mmsA (CEQ32_07815), mmsA (CEQ32_21660).
  3-Oxopropanoate => Acetyl-CoA. 3-Oxopropanoate + CoA + NADP+ <=> Acetyl-CoA + CO2 + NADPH + H+ (R00706, EC 1.2.1.18). Catalysed by malonate-semialdehyde dehydrogenase (acetylating) / methylmalonate-semialdehyde dehydrogenase: mmsA.
  3-Oxopropanoate <=> beta-Alanine. L-Alanine + 3-Oxopropanoate <=> Pyruvate + beta-Alanine (R00907, EC 2.6.1.18). Catalysed by beta-alanine--pyruvate transaminase: CEQ32_21665.
  beta-Alanine <=> 3-Oxopropanoate. beta-Alanine + 2-Oxoglutarate <=> 3-Oxopropanoate + L-Glutamate (R00908, EC 2.6.1.19). Catalysed by 4-aminobutyrate aminotransferase / (S)-3-amino-2-methylpropionate transaminase / 5-aminovalerate transaminase: CEQ32_09560.
  beta-Alanine => Pantothenate. ATP + (R)-Pantoate + beta-Alanine <=> AMP + Diphosphate + Pantothenate (R02473, EC 6.3.2.1). Catalysed by pantoate--beta-alanine ligase: CEQ32_12125.

Compounds on the reference map, across all species:
Acetyl-CoA; L-Aspartate; Malonyl-CoA; beta-Alanine; Propanoyl-CoA; Uracil; L-Histidine; 3-Oxopropanoate; Spermidine; 4-Aminobutanoate; Malonate; Carnosine; 5,6-Dihydrouracil; 4-Aminobutyraldehyde; Spermine; Propynoate; Pantothenate; Propenoyl-CoA; 1,3-Diaminopropane; 3-Hydroxypropanoate; N-Acetyl-beta-alanine; beta-Alanyl-N(pi)-methyl-L-histidine; beta-Alanyl-CoA; 3-Ureidopropionate; D-4'-Phosphopantothenate; Quinolinate; beta-Alanyl-L-arginine; beta-Alanyl-L-lysine; 3-Aminopropanal; 3-Hydroxypropionyl-CoA; beta-Nitropropanoate; 3-Aminopropiononitrile

Related pathways:
  Fatty acid biosynthesis; Pyrimidine metabolism; Alanine, aspartate and glutamate metabolism; Arginine and proline metabolism; Cyanoamino acid metabolism; Propanoate metabolism; Pantothenate and CoA biosynthesis
